Clusters of the STRING functional association network
Organism: Pseudoalteromonas prydzensis

Cellular oxidant detoxification, and Glutathione metabolism: GCA_001661495_00031, GCA_001661495_00127, GCA_001661495_00128, GCA_001661495_00148, GCA_001661495_00320, GCA_001661495_00547, GCA_001661495_00590, GCA_001661495_00656, GCA_001661495_00723, GCA_001661495_00724, GCA_001661495_00762, GCA_001661495_00763, GCA_001661495_00792, GCA_001661495_01047, GCA_001661495_01181, GCA_001661495_01299, GCA_001661495_01300, GCA_001661495_01437, GCA_001661495_01553, GCA_001661495_01571, GCA_001661495_01700, GCA_001661495_01764, GCA_001661495_01765, GCA_001661495_01784, GCA_001661495_01816, GCA_001661495_02041, GCA_001661495_02093, GCA_001661495_02195, GCA_001661495_02243, GCA_001661495_02366, GCA_001661495_02426, GCA_001661495_02492, GCA_001661495_02531, GCA_001661495_02654, GCA_001661495_02838, GCA_001661495_02860, GCA_001661495_02928, GCA_001661495_03080, GCA_001661495_03305, GCA_001661495_03316, GCA_001661495_03563, GCA_001661495_03567, GCA_001661495_03569, GCA_001661495_03658, GCA_001661495_03754, GCA_001661495_03755, GCA_001661495_03936, GCA_001661495_04392, GCA_001661495_04474
Glutathione metabolism, and Response to oxidative stress: GCA_001661495_00031, GCA_001661495_00148, GCA_001661495_00547, GCA_001661495_00656, GCA_001661495_00723, GCA_001661495_00724, GCA_001661495_00762, GCA_001661495_00763, GCA_001661495_01047, GCA_001661495_01181, GCA_001661495_01299, GCA_001661495_01300, GCA_001661495_01437, GCA_001661495_01553, GCA_001661495_01571, GCA_001661495_01700, GCA_001661495_01764, GCA_001661495_01765, GCA_001661495_01816, GCA_001661495_02041, GCA_001661495_02093, GCA_001661495_02195, GCA_001661495_02243, GCA_001661495_02366, GCA_001661495_02426, GCA_001661495_02492, GCA_001661495_02531, GCA_001661495_02654, GCA_001661495_02838, GCA_001661495_02860, GCA_001661495_02928, GCA_001661495_03080, GCA_001661495_03305, GCA_001661495_03316, GCA_001661495_03563, GCA_001661495_03567, GCA_001661495_03569, GCA_001661495_03658, GCA_001661495_03754, GCA_001661495_03755, GCA_001661495_03936, GCA_001661495_04392, GCA_001661495_04474
Response to oxidative stress, and AhpC/TSA family: GCA_001661495_00031, GCA_001661495_00148, GCA_001661495_00547, GCA_001661495_00723, GCA_001661495_00724, GCA_001661495_00762, GCA_001661495_00763, GCA_001661495_01181, GCA_001661495_01299, GCA_001661495_01300, GCA_001661495_01553, GCA_001661495_01765, GCA_001661495_02195, GCA_001661495_02366, GCA_001661495_02492, GCA_001661495_02531, GCA_001661495_02654, GCA_001661495_03305, GCA_001661495_03658, GCA_001661495_03754, GCA_001661495_03755, GCA_001661495_03936, GCA_001661495_04474
Peptide methionine sulfoxide reductase, and AhpC/TSA family: GCA_001661495_00148, GCA_001661495_00547, GCA_001661495_01181, GCA_001661495_01553, GCA_001661495_01765, GCA_001661495_02531, GCA_001661495_03305, GCA_001661495_03658, GCA_001661495_03754, GCA_001661495_03755, GCA_001661495_03936
Peptide methionine sulfoxide reductase, and Cytochrome C biogenesis protein transmembrane region: GCA_001661495_00547, GCA_001661495_01181, GCA_001661495_01765, GCA_001661495_03755, GCA_001661495_03936
Mixed, incl. C-terminal domain of 1-Cys peroxiredoxin, and Catalases are antioxidant enzymes that catalyse the conversion of hydrogen peroxide to water and molecular oxygen, serving to protect cells from its toxic effects PUBMED:11351128. Hydrogen peroxide is produced as a consequence of oxidative cellular ...: GCA_001661495_00031, GCA_001661495_00762, GCA_001661495_00763, GCA_001661495_01299, GCA_001661495_01300, GCA_001661495_02195, GCA_001661495_02366, GCA_001661495_02492, GCA_001661495_02654, GCA_001661495_04474
C-terminal domain of 1-Cys peroxiredoxin, and Pyridine nucleotide-disulphide oxidoreductase: GCA_001661495_00762, GCA_001661495_00763, GCA_001661495_02195, GCA_001661495_02492, GCA_001661495_02654
Glutathione metabolism: GCA_001661495_00656, GCA_001661495_01047, GCA_001661495_01437, GCA_001661495_01571, GCA_001661495_01700, GCA_001661495_01764, GCA_001661495_01816, GCA_001661495_02041, GCA_001661495_02093, GCA_001661495_02243, GCA_001661495_02426, GCA_001661495_02838, GCA_001661495_02860, GCA_001661495_02928, GCA_001661495_03080, GCA_001661495_03316, GCA_001661495_03563, GCA_001661495_03567, GCA_001661495_03569, GCA_001661495_04392
Cytosol aminopeptidase family, catalytic domain, and Glutathione biosynthetic process: GCA_001661495_00656, GCA_001661495_01047, GCA_001661495_01437, GCA_001661495_01700, GCA_001661495_01764, GCA_001661495_01816, GCA_001661495_02041, GCA_001661495_02243, GCA_001661495_02838, GCA_001661495_02860, GCA_001661495_02928
Cytosol aminopeptidase family, catalytic domain: GCA_001661495_00656, GCA_001661495_01047, GCA_001661495_01764, GCA_001661495_02860, GCA_001661495_02928
Glutathione peroxidase, and Glutathione S-transferase, N-terminal domain: GCA_001661495_01571, GCA_001661495_02093, GCA_001661495_02426, GCA_001661495_03567, GCA_001661495_03569
Mixed, incl. Peroxidase, and DJ-1/PfpI family: GCA_001661495_00127, GCA_001661495_00128, GCA_001661495_00320, GCA_001661495_00590, GCA_001661495_00792, GCA_001661495_01784
Lipopolysaccharide biosynthesis, and Lipid transport: GCA_001661495_00705, GCA_001661495_01487, GCA_001661495_01715, GCA_001661495_01716, GCA_001661495_01717, GCA_001661495_01718, GCA_001661495_01719, GCA_001661495_01720, GCA_001661495_02075, GCA_001661495_02312, GCA_001661495_02861, GCA_001661495_02862, GCA_001661495_03142, GCA_001661495_03249, GCA_001661495_03256, GCA_001661495_03257, GCA_001661495_03258, GCA_001661495_03343, GCA_001661495_03345, GCA_001661495_03498, GCA_001661495_03499, GCA_001661495_03500, GCA_001661495_03501, GCA_001661495_03504, GCA_001661495_03505, GCA_001661495_03506, GCA_001661495_03507, GCA_001661495_03508, GCA_001661495_03509, GCA_001661495_03510, GCA_001661495_03511, GCA_001661495_03512, GCA_001661495_03513, GCA_001661495_03514, GCA_001661495_03557, GCA_001661495_03681, GCA_001661495_03721, GCA_001661495_03722, GCA_001661495_03723, GCA_001661495_03724, GCA_001661495_03725, GCA_001661495_03727, GCA_001661495_03778
Lipopolysaccharide biosynthesis, and ATP-binding cassette (ABC) transporter complex: GCA_001661495_00705, GCA_001661495_01487, GCA_001661495_01716, GCA_001661495_01718, GCA_001661495_02312, GCA_001661495_02861, GCA_001661495_02862, GCA_001661495_03249, GCA_001661495_03256, GCA_001661495_03257, GCA_001661495_03258, GCA_001661495_03504, GCA_001661495_03506, GCA_001661495_03507, GCA_001661495_03508, GCA_001661495_03557, GCA_001661495_03681, GCA_001661495_03721, GCA_001661495_03722, GCA_001661495_03723, GCA_001661495_03724, GCA_001661495_03725, GCA_001661495_03727, GCA_001661495_03778
Lipid A biosynthesis, and Lipopolysaccharide biosynthesis: GCA_001661495_01487, GCA_001661495_01716, GCA_001661495_01718, GCA_001661495_02312, GCA_001661495_02861, GCA_001661495_02862, GCA_001661495_03249, GCA_001661495_03256, GCA_001661495_03257, GCA_001661495_03258, GCA_001661495_03504, GCA_001661495_03506, GCA_001661495_03507, GCA_001661495_03508, GCA_001661495_03557, GCA_001661495_03727, GCA_001661495_03778
Lipid A biosynthesis, and Lipopolysaccharide biosynthesis: GCA_001661495_01487, GCA_001661495_01716, GCA_001661495_01718, GCA_001661495_03249, GCA_001661495_03256, GCA_001661495_03257, GCA_001661495_03258, GCA_001661495_03507, GCA_001661495_03508, GCA_001661495_03557, GCA_001661495_03727, GCA_001661495_03778
Lipid A biosynthesis: GCA_001661495_01487, GCA_001661495_03249, GCA_001661495_03256, GCA_001661495_03257, GCA_001661495_03258, GCA_001661495_03557
Lipopolysaccharide biosynthesis, and Tetraacyldisaccharide 4-kinase activity: GCA_001661495_01716, GCA_001661495_01718, GCA_001661495_03507, GCA_001661495_03508, GCA_001661495_03727, GCA_001661495_03778
ATP-binding cassette (ABC) transporter complex, and Lipopolysaccharide transport: GCA_001661495_02312, GCA_001661495_02861, GCA_001661495_02862, GCA_001661495_03504, GCA_001661495_03506
Mixed, incl. Glycosyltransferase family 9 (heptosyltransferase), and RIO1 family: GCA_001661495_00705, GCA_001661495_03681, GCA_001661495_03721, GCA_001661495_03722, GCA_001661495_03723, GCA_001661495_03724, GCA_001661495_03725
Phospholipid transport, and Import across plasma membrane: GCA_001661495_02075, GCA_001661495_03142, GCA_001661495_03343, GCA_001661495_03345, GCA_001661495_03498, GCA_001661495_03499, GCA_001661495_03500, GCA_001661495_03501, GCA_001661495_03505, GCA_001661495_03509, GCA_001661495_03510, GCA_001661495_03511, GCA_001661495_03512, GCA_001661495_03513, GCA_001661495_03514
Phospholipid transport: GCA_001661495_03510, GCA_001661495_03511, GCA_001661495_03512, GCA_001661495_03513, GCA_001661495_03514
Mixed, incl. Lipopolysaccharide binding, and Divalent cation transporter: GCA_001661495_03498, GCA_001661495_03500, GCA_001661495_03501, GCA_001661495_03505, GCA_001661495_03509
Mixed, incl. Membrane assembly, and Lipoprotein transport: GCA_001661495_00143, GCA_001661495_00202, GCA_001661495_00413, GCA_001661495_00497, GCA_001661495_00987, GCA_001661495_01077, GCA_001661495_01078, GCA_001661495_01079, GCA_001661495_01080, GCA_001661495_01081, GCA_001661495_01082, GCA_001661495_01083, GCA_001661495_01084, GCA_001661495_01432, GCA_001661495_01540, GCA_001661495_02200, GCA_001661495_02503, GCA_001661495_02504, GCA_001661495_02505, GCA_001661495_02572, GCA_001661495_02573, GCA_001661495_02574, GCA_001661495_02575, GCA_001661495_02576, GCA_001661495_02577, GCA_001661495_02813, GCA_001661495_03195, GCA_001661495_03260, GCA_001661495_03472, GCA_001661495_03609, GCA_001661495_04162
Membrane assembly, and Phospholipase activity: GCA_001661495_00143, GCA_001661495_00202, GCA_001661495_00413, GCA_001661495_00497, GCA_001661495_00987, GCA_001661495_01077, GCA_001661495_01078, GCA_001661495_01079, GCA_001661495_01080, GCA_001661495_01081, GCA_001661495_01082, GCA_001661495_01083, GCA_001661495_01084, GCA_001661495_01432, GCA_001661495_02200, GCA_001661495_02813, GCA_001661495_03195, GCA_001661495_03260, GCA_001661495_03472, GCA_001661495_03609, GCA_001661495_04162
Protein insertion into membrane: GCA_001661495_00143, GCA_001661495_00202, GCA_001661495_00413, GCA_001661495_00497, GCA_001661495_01432, GCA_001661495_02200, GCA_001661495_02813, GCA_001661495_03260, GCA_001661495_03609, GCA_001661495_04162
Protein insertion into membrane: GCA_001661495_00143, GCA_001661495_01432, GCA_001661495_02200, GCA_001661495_03260, GCA_001661495_04162
Mixed, incl. Large ribosomal subunit, and Potassium ion binding: GCA_001661495_01906, GCA_001661495_02370, GCA_001661495_03198, GCA_001661495_03436, GCA_001661495_03437, GCA_001661495_03441, GCA_001661495_03522, GCA_001661495_04242, GCA_001661495_04244, GCA_001661495_04249, GCA_001661495_04250
Large ribosomal subunit, and Ferrous iron transport protein B: GCA_001661495_02370, GCA_001661495_03436, GCA_001661495_03522, GCA_001661495_04242, GCA_001661495_04250
Mixed, incl. Peptide binding, and DNA synthesis involved in DNA repair: GCA_001661495_01077, GCA_001661495_01078, GCA_001661495_01079, GCA_001661495_01080, GCA_001661495_01081
Lipoprotein transport, and Bacteriocin transport: GCA_001661495_01540, GCA_001661495_02503, GCA_001661495_02504, GCA_001661495_02505, GCA_001661495_02572, GCA_001661495_02573, GCA_001661495_02574, GCA_001661495_02575, GCA_001661495_02576, GCA_001661495_02577
Mixed, incl. Bacteriocin transport, and Tetratricopeptide repeat: GCA_001661495_02572, GCA_001661495_02573, GCA_001661495_02574, GCA_001661495_02576, GCA_001661495_02577
Mixed, incl. Cell division, and Peptidoglycan metabolic process: GCA_001661495_00437, GCA_001661495_00438, GCA_001661495_00439, GCA_001661495_00440, GCA_001661495_00441, GCA_001661495_00442, GCA_001661495_00971, GCA_001661495_00972, GCA_001661495_00997, GCA_001661495_01142, GCA_001661495_01349, GCA_001661495_02000, GCA_001661495_02254, GCA_001661495_02255, GCA_001661495_02706, GCA_001661495_02707, GCA_001661495_02711, GCA_001661495_02712, GCA_001661495_03030, GCA_001661495_03037, GCA_001661495_03058, GCA_001661495_03059, GCA_001661495_03060, GCA_001661495_03061, GCA_001661495_03062, GCA_001661495_03063, GCA_001661495_03064, GCA_001661495_03065, GCA_001661495_03066, GCA_001661495_03067, GCA_001661495_03199, GCA_001661495_03200, GCA_001661495_03201, GCA_001661495_03202, GCA_001661495_03203, GCA_001661495_03204, GCA_001661495_03205, GCA_001661495_03206, GCA_001661495_03492, GCA_001661495_03516, GCA_001661495_03542, GCA_001661495_03543, GCA_001661495_03544, GCA_001661495_03545, GCA_001661495_03546, GCA_001661495_03547, GCA_001661495_03548, GCA_001661495_03549, GCA_001661495_03550, GCA_001661495_03551, GCA_001661495_03552, GCA_001661495_03553, GCA_001661495_03554, GCA_001661495_03555, GCA_001661495_03556, GCA_001661495_03760, GCA_001661495_04102, GCA_001661495_04484
Mixed, incl. Cell shape, and Cell division site: GCA_001661495_00971, GCA_001661495_00972, GCA_001661495_00997, GCA_001661495_01142, GCA_001661495_01349, GCA_001661495_02000, GCA_001661495_02254, GCA_001661495_02255, GCA_001661495_03030, GCA_001661495_03037, GCA_001661495_03058, GCA_001661495_03059, GCA_001661495_03060, GCA_001661495_03061, GCA_001661495_03062, GCA_001661495_03063, GCA_001661495_03064, GCA_001661495_03065, GCA_001661495_03066, GCA_001661495_03067, GCA_001661495_03199, GCA_001661495_03200, GCA_001661495_03201, GCA_001661495_03202, GCA_001661495_03203, GCA_001661495_03204, GCA_001661495_03205, GCA_001661495_03206, GCA_001661495_03492, GCA_001661495_03516, GCA_001661495_03542, GCA_001661495_03543, GCA_001661495_03544, GCA_001661495_03545, GCA_001661495_03546, GCA_001661495_03547, GCA_001661495_03548, GCA_001661495_03549, GCA_001661495_03550, GCA_001661495_03551, GCA_001661495_03552, GCA_001661495_03553, GCA_001661495_03554, GCA_001661495_03555, GCA_001661495_03556, GCA_001661495_03760, GCA_001661495_04102, GCA_001661495_04484
Peptidoglycan synthesis, and Cell division site: GCA_001661495_00971, GCA_001661495_00972, GCA_001661495_00997, GCA_001661495_01142, GCA_001661495_01349, GCA_001661495_03030, GCA_001661495_03037, GCA_001661495_03199, GCA_001661495_03200, GCA_001661495_03201, GCA_001661495_03202, GCA_001661495_03203, GCA_001661495_03204, GCA_001661495_03205, GCA_001661495_03206, GCA_001661495_03516, GCA_001661495_03542, GCA_001661495_03543, GCA_001661495_03544, GCA_001661495_03545, GCA_001661495_03546, GCA_001661495_03547, GCA_001661495_03548, GCA_001661495_03549, GCA_001661495_03550, GCA_001661495_03551, GCA_001661495_03552, GCA_001661495_03553, GCA_001661495_03554, GCA_001661495_03555, GCA_001661495_03556, GCA_001661495_03760, GCA_001661495_04484
Cell cycle: GCA_001661495_00971, GCA_001661495_00972, GCA_001661495_00997, GCA_001661495_03030, GCA_001661495_03516, GCA_001661495_03542, GCA_001661495_03543, GCA_001661495_03544, GCA_001661495_03545, GCA_001661495_03546, GCA_001661495_03547, GCA_001661495_03548, GCA_001661495_03549, GCA_001661495_03550, GCA_001661495_03551, GCA_001661495_03552, GCA_001661495_03553, GCA_001661495_03554, GCA_001661495_03555, GCA_001661495_03556, GCA_001661495_03760, GCA_001661495_04484
Peptidoglycan synthesis: GCA_001661495_03545, GCA_001661495_03546, GCA_001661495_03547, GCA_001661495_03548, GCA_001661495_03549, GCA_001661495_03550, GCA_001661495_03551, GCA_001661495_03552, GCA_001661495_03553, GCA_001661495_03554, GCA_001661495_03555
Vancomycin resistance: GCA_001661495_03547, GCA_001661495_03548, GCA_001661495_03551, GCA_001661495_03552, GCA_001661495_03553
Cell division site: GCA_001661495_00997, GCA_001661495_03030, GCA_001661495_03544, GCA_001661495_03556, GCA_001661495_03760
Mixed, incl. Protein lipoylation, and Cell cycle protein: GCA_001661495_03199, GCA_001661495_03200, GCA_001661495_03201, GCA_001661495_03202, GCA_001661495_03204, GCA_001661495_03205, GCA_001661495_03206
